Pathway: Purine metabolism - Aquimarina muelleri
KEGG pathway amue00230
Organism: Aquimarina muelleri (Prokaryotes > Bacteria > Bacteroidota > Aquimarina)
The steps and any description are KEGG's general ones. This genome's genes are matched to them by orthology.
Only part of this genome's gene assignments is listed here.
Class: Metabolism > Nucleotide metabolism

## De novo purine biosynthesis, PRPP + glutamine => IMP (module M00048, complete in this genome)
1) 5-Phospho-alpha-D-ribose 1-diphosphate + L-Glutamine => 5-Phosphoribosylamine. Reaction R01072.
2) 5-Phosphoribosylamine => 5'-Phosphoribosylglycinamide. Reaction R04144.
3) 5'-Phosphoribosylglycinamide => 5'-Phosphoribosyl-N-formylglycinamide. 10-Formyltetrahydrofolate + 5'-Phosphoribosylglycinamide <=> Tetrahydrofolate + 5'-Phosphoribosyl-N-formylglycinamide (R04325, EC 2.1.2.2). Catalysed by phosphoribosylglycinamide formyltransferase 1: purN (ACSTS3_18205).
4) 5'-Phosphoribosyl-N-formylglycinamide => 2-(Formamido)-N1-(5'-phosphoribosyl)acetamidine. ATP + 5'-Phosphoribosyl-N-formylglycinamide + L-Glutamine + H2O <=> ADP + Orthophosphate + 2-(Formamido)-N1-(5'-phosphoribosyl)acetamidine + L-Glutamate (R04463, EC 6.3.5.3). Catalysed by phosphoribosylformylglycinamidine synthase: purL (ACSTS3_09280).
5) 2-(Formamido)-N1-(5'-phosphoribosyl)acetamidine => Aminoimidazole ribotide. Reaction R04208.
6) Aminoimidazole ribotide => 5-Carboxyamino-1-(5-phospho-D-ribosyl)imidazole. Reaction R07404.
7) 5-Carboxyamino-1-(5-phospho-D-ribosyl)imidazole <=> 1-(5-Phospho-D-ribosyl)-5-amino-4-imidazolecarboxylate. Reaction R07405.
8) 1-(5-Phospho-D-ribosyl)-5-amino-4-imidazolecarboxylate <=> 1-(5'-Phosphoribosyl)-5-amino-4-(N-succinocarboxamide)-imidazole. ATP + 1-(5-Phospho-D-ribosyl)-5-amino-4-imidazolecarboxylate + L-Aspartate <=> ADP + Orthophosphate + 1-(5'-Phosphoribosyl)-5-amino-4-(N-succinocarboxamide)-imidazole (R04591, EC 6.3.2.6). Catalysed by phosphoribosylaminoimidazole-succinocarboxamide synthase: ACSTS3_09100.
9) 1-(5'-Phosphoribosyl)-5-amino-4-(N-succinocarboxamide)-imidazole <=> 1-(5'-Phosphoribosyl)-5-amino-4-imidazolecarboxamide. 1-(5'-Phosphoribosyl)-5-amino-4-(N-succinocarboxamide)-imidazole <=> Fumarate + 1-(5'-Phosphoribosyl)-5-amino-4-imidazolecarboxamide (R04559, EC 4.3.2.2). Catalysed by adenylosuccinate lyase: purB (ACSTS3_08620).
10) 1-(5'-Phosphoribosyl)-5-amino-4-imidazolecarboxamide => 1-(5'-Phosphoribosyl)-5-formamido-4-imidazolecarboxamide. 10-Formyltetrahydrofolate + 1-(5'-Phosphoribosyl)-5-amino-4-imidazolecarboxamide <=> Tetrahydrofolate + 1-(5'-Phosphoribosyl)-5-formamido-4-imidazolecarboxamide (R04560, EC 2.1.2.3). Catalysed by phosphoribosylaminoimidazolecarboxamide formyltransferase / IMP cyclohydrolase: purH (ACSTS3_15400).
11) 1-(5'-Phosphoribosyl)-5-formamido-4-imidazolecarboxamide <=> IMP. IMP + H2O <=> 1-(5'-Phosphoribosyl)-5-formamido-4-imidazolecarboxamide (R01127, EC 3.5.4.10). Catalysed by phosphoribosylaminoimidazolecarboxamide formyltransferase / IMP cyclohydrolase: purH.

## Adenine ribonucleotide biosynthesis, IMP => ADP,ATP (module M00049, complete in this genome)
1) IMP => N6-(1,2-Dicarboxyethyl)-AMP. Reaction R01135.
2) N6-(1,2-Dicarboxyethyl)-AMP => AMP. N6-(1,2-Dicarboxyethyl)-AMP <=> Fumarate + AMP (R01083, EC 4.3.2.2). Catalysed by adenylosuccinate lyase: purB.
3) AMP <=> ADP. Reaction R00127 or R00333.
4) ADP <=> ATP. ATP + NDP <=> ADP + Nucleoside triphosphate (R00331, EC 2.7.4.6). Catalysed by nucleoside-diphosphate kinase: ACSTS3_11055.

## Guanine ribonucleotide biosynthesis, IMP => GDP,GTP (module M00050, partly present)
1) IMP => Xanthosine 5'-phosphate. Reaction R01130.
2) Xanthosine 5'-phosphate => GMP. ATP + Xanthosine 5'-phosphate + Ammonia <=> AMP + Diphosphate + GMP (R01230, EC 6.3.5.2). Catalysed by GMP synthase (glutamine-hydrolysing): guaA (ACSTS3_02435). Alternatively: ATP + Xanthosine 5'-phosphate + L-Glutamine + H2O <=> AMP + Diphosphate + GMP + L-Glutamate (R01231, EC 6.3.5.2). Catalysed by GMP synthase (glutamine-hydrolysing): guaA.
3) GMP <=> GDP. Reaction R00332.
4) GDP <=> GTP. ATP + GDP <=> ADP + GTP (R00330, EC 2.7.4.6). Catalysed by nucleoside-diphosphate kinase: ACSTS3_11055.

## Guanine ribonucleotide degradation, GMP => Urate (module M00959, partly present)
1) GMP => Guanosine. GMP + H2O <=> Guanosine + Orthophosphate (R01227, EC 3.1.3.5). Catalysed by 5'/3'-nucleotidase: surE (ACSTS3_15460).
2) Guanosine <=> Guanine. Guanosine + Orthophosphate <=> Guanine + alpha-D-Ribose 1-phosphate (R02147, EC 2.4.2.1). Catalysed by purine-nucleoside phosphorylase: deoD (ACSTS3_19970).
3) Guanine => Xanthine. Reaction R01676.
4) Xanthine => Urate. Reaction R02103 or R02107.

## Further reactions
  IMP => Inosine. IMP + H2O <=> Inosine + Orthophosphate (R01126, EC 3.1.3.5). Catalysed by 5'/3'-nucleotidase: surE.
  AMP => Adenosine. AMP + H2O <=> Adenosine + Orthophosphate (R00183, EC 3.1.3.5). Catalysed by 5'/3'-nucleotidase: surE.
  Inosine <=> Hypoxanthine. Inosine + Orthophosphate <=> Hypoxanthine + alpha-D-Ribose 1-phosphate (R01863, EC 2.4.2.1). Catalysed by purine-nucleoside phosphorylase: deoD.
  D-Ribose 5-phosphate => 5-Phospho-alpha-D-ribose 1-diphosphate. ATP + D-Ribose 5-phosphate <=> AMP + 5-Phospho-alpha-D-ribose 1-diphosphate (R01049, EC 2.7.6.1). Catalysed by ribose-phosphate pyrophosphokinase: prs (ACSTS3_06350).
  Adenine <=> Deoxyadenosine. Deoxyadenosine + Orthophosphate <=> Adenine + 2-Deoxy-D-ribose 1-phosphate (R02557, EC 2.4.2.1). Catalysed by purine-nucleoside phosphorylase: deoD.
  Deoxyadenosine => dAMP. ATP + Deoxyadenosine <=> ADP + dAMP (R02089, EC 2.7.1.76). Catalysed by deoxyadenosine/deoxycytidine kinase: ACSTS3_13285.
  dADP <=> dATP. ATP + dADP <=> ADP + dATP (R01137, EC 2.7.4.6). Catalysed by nucleoside-diphosphate kinase: ACSTS3_11055.
  dAMP <=> Deoxyadenosine. dAMP + H2O <=> Deoxyadenosine + Orthophosphate (R02088, EC 3.1.3.5). Catalysed by 5'/3'-nucleotidase: surE.
  Deoxyinosine <=> Hypoxanthine. Deoxyinosine + Orthophosphate <=> Hypoxanthine + 2-Deoxy-D-ribose 1-phosphate (R02748, EC 2.4.2.1). Catalysed by purine-nucleoside phosphorylase: deoD.
  Adenosine <=> Adenine. Adenosine + Orthophosphate <=> Adenine + alpha-D-Ribose 1-phosphate (R01561, EC 2.4.2.1). Catalysed by purine-nucleoside phosphorylase: deoD.
  Xanthosine 5'-phosphate => Xanthosine. Xanthosine 5'-phosphate + H2O <=> Xanthosine + Orthophosphate (R02719, EC 3.1.3.5). Catalysed by 5'/3'-nucleotidase: surE.
  Xanthosine <=> Xanthine. Xanthosine + Orthophosphate <=> Xanthine + alpha-D-Ribose 1-phosphate (R02297, EC 2.4.2.1). Catalysed by purine-nucleoside phosphorylase: deoD.
  ATP => dATP. ATP + Formate <=> dATP + CO2 + H2O (R11634, EC 1.1.98.6). Catalysed by ribonucleoside-triphosphate reductase (formate): nrdD (ACSTS3_10240).
  dGDP <=> dGTP. ATP + dGDP <=> ADP + dGTP (R01857, EC 2.7.4.6). Catalysed by nucleoside-diphosphate kinase: ACSTS3_11055.
  dGMP <=> Deoxyguanosine. dGMP + H2O <=> Deoxyguanosine + Orthophosphate (R01968, EC 3.1.3.5). Catalysed by 5'/3'-nucleotidase: surE.
  N6-Succino-2-amino-2'-deoxyadenylate => dZMP. N6-Succino-2-amino-2'-deoxyadenylate <=> dZMP + Fumarate (R12851, EC 4.3.2.2). Catalysed by adenylosuccinate lyase: purB.
  dZDP => dZTP. dZDP + ATP <=> dZTP + ADP (R12853, EC 2.7.4.6). Catalysed by nucleoside-diphosphate kinase: ACSTS3_11055.
  Deoxyguanosine <=> Guanine. Deoxyguanosine + Orthophosphate <=> Guanine + 2-Deoxy-D-ribose 1-phosphate (R01969, EC 2.4.2.1). Catalysed by purine-nucleoside phosphorylase: deoD.
  GTP => dGTP. GTP + Formate <=> dGTP + CO2 + H2O (R11633, EC 1.1.98.6). Catalysed by ribonucleoside-triphosphate reductase (formate): nrdD.
  IDP <=> ITP. ATP + IDP <=> ADP + ITP (R00722, EC 2.7.4.6). Catalysed by nucleoside-diphosphate kinase: ACSTS3_11055.
  dIDP <=> dITP. ATP + dIDP <=> ADP + dITP (R03530, EC 2.7.4.6). Catalysed by nucleoside-diphosphate kinase: ACSTS3_11055.
  3'-AMP => Adenosine. 3'-AMP + H2O <=> Adenosine + Orthophosphate (R01562, EC 3.1.3.6). Catalysed by 5'/3'-nucleotidase: surE.
  Guanosine 3'-phosphate => Guanosine. Guanosine 3'-phosphate + H2O <=> Guanosine + Orthophosphate (R02148, EC 3.1.3.6). Catalysed by 5'/3'-nucleotidase: surE.
  Sulfate => Adenylyl sulfate. ATP + Sulfate <=> Diphosphate + Adenylyl sulfate (R00529, EC 2.7.7.4). Catalysed by sulfate adenylyltransferase subunit 2: cysD (ACSTS3_13220).

## Modules complete in this genome
  De novo purine biosynthesis, PRPP + glutamine => IMP (M00048)
  Adenine ribonucleotide biosynthesis, IMP => ADP,ATP (M00049)
  PRPP biosynthesis, ribose-5P => PRPP (M00005)
